Antigen processing-Cross presentation

Organism: Plasmodium falciparum
Source: Reactome R-PFA-1236975; GO: antigen processing and presentation of exogenous peptide antigen via MHC class I (GO:0042590)

Inferred computationally, by protein orthology, from the curated human pathway; names of forms and residue numbers follow that pathway's proteins.

References, PMID: 20171863, 16181335, 15761154, 16181333, 19218463, 17157489

Part of: Class I MHC mediated antigen processing & presentation
Contains the pathways:
- ER-Phagosome pathway
- Cross-presentation of soluble exogenous antigens (endosomes)

Members (sub-pathways included) (30): C6KST3, O77396, PF3D7_0205900, PF3D7_0312300, PF3D7_0413600, PF3D7_0912900, PF3D7_1008400, PF3D7_1017900, PF3D7_1030500, PF3D7_1129200, PF3D7_1130400, PF3D7_1248900, PF3D7_1306400, PF3D7_1311500, PF3D7_1368100, PF3D7_1402300, PF3D7_1414000, PF3D7_1466300, Q7K6A9, Q8I0U7, Q8I261, Q8I374, Q8I6T3, Q8IAR3, Q8IBI3, Q8IDG2, Q8IDG3, Q8IJT1, Q8IK90, Q8IKC9